Lysine biosynthesis - Blattabacterium Cpu (Cryptocercus punctulatus)
KEGG pathway bcp00300
Organism: Blattabacterium Cpu (Cryptocercus punctulatus) (Prokaryotes > Bacteria > Bacteroidota > Blattabacterium)
Projected from a reference pathway through KEGG orthologs, so not all of it need apply to this organism.
Class: Metabolism > Amino acid metabolism

Lysine biosynthesis, succinyl-DAP pathway, aspartate => lysine (module M00016, partly present)
(1) L-Aspartate => 4-Phospho-L-aspartate. ATP + L-Aspartate <=> ADP + 4-Phospho-L-aspartate (R00480, EC 2.7.2.4). Catalysed by bifunctional aspartokinase / homoserine dehydrogenase 1: lysC (BLBCPU_469).
(2) 4-Phospho-L-aspartate => L-Aspartate 4-semialdehyde. L-Aspartate 4-semialdehyde + Orthophosphate + NADP+ <=> 4-Phospho-L-aspartate + NADPH + H+ (R02291, EC 1.2.1.11). Catalysed by aspartate-semialdehyde dehydrogenase: asd (BLBCPU_280).
(3) L-Aspartate 4-semialdehyde => (2S,4S)-4-Hydroxy-2,3,4,5-tetrahydrodipicolinate. L-Aspartate 4-semialdehyde + Pyruvate <=> (2S,4S)-4-Hydroxy-2,3,4,5-tetrahydrodipicolinate + H2O (R10147, EC 4.3.3.7). Catalysed by 4-hydroxy-tetrahydrodipicolinate synthase: dapA (BLBCPU_200).
(4) (2S,4S)-4-Hydroxy-2,3,4,5-tetrahydrodipicolinate => 2,3,4,5-Tetrahydrodipicolinate. 2,3,4,5-Tetrahydrodipicolinate + NAD+ + H2O <=> (2S,4S)-4-Hydroxy-2,3,4,5-tetrahydrodipicolinate + NADH + H+ (R04198, EC 1.17.1.8). Catalysed by 4-hydroxy-tetrahydrodipicolinate reductase: dapB (BLBCPU_520). Alternatively: 2,3,4,5-Tetrahydrodipicolinate + NADP+ + H2O <=> (2S,4S)-4-Hydroxy-2,3,4,5-tetrahydrodipicolinate + NADPH + H+ (R04199, EC 1.17.1.8). Catalysed by 4-hydroxy-tetrahydrodipicolinate reductase: dapB.
(5) 2,3,4,5-Tetrahydrodipicolinate => N-Succinyl-2-L-amino-6-oxoheptanedioate. Succinyl-CoA + 2,3,4,5-Tetrahydrodipicolinate + H2O <=> CoA + N-Succinyl-2-L-amino-6-oxoheptanedioate (R04365, EC 2.3.1.117). Catalysed by 2,3,4,5-tetrahydropyridine-2,6-dicarboxylate N-succinyltransferase: dapD (BLBCPU_435).
(6) N-Succinyl-2-L-amino-6-oxoheptanedioate <=> N-Succinyl-LL-2,6-diaminoheptanedioate. N-Succinyl-LL-2,6-diaminoheptanedioate + 2-Oxoglutarate <=> N-Succinyl-2-L-amino-6-oxoheptanedioate + L-Glutamate (R04475, EC 2.6.1.17). Catalysed by acetylornithine/N-succinyldiaminopimelate aminotransferase: argD (BLBCPU_296), argD_dapC (BLBCPU_582).
(7) N-Succinyl-LL-2,6-diaminoheptanedioate => LL-2,6-Diaminoheptanedioate. Reaction R02734. No gene is listed for this step.
(8) LL-2,6-Diaminoheptanedioate <=> meso-2,6-Diaminoheptanedioate (R02735, EC 5.1.1.7). Catalysed by diaminopimelate epimerase: dapF (BLBCPU_374).
(9) meso-2,6-Diaminoheptanedioate => L-Lysine. Reaction R00451. No gene is listed for this step.

Further reactions
  2,3,4,5-Tetrahydrodipicolinate <=> LL-2,6-Diaminoheptanedioate. LL-2,6-Diaminoheptanedioate + 2-Oxoglutarate <=> 2,3,4,5-Tetrahydrodipicolinate + L-Glutamate + H2O (R07613, EC 2.6.1.83). Catalysed by LL-diaminopimelate aminotransferase: BLBCPU_322.
  meso-2,6-Diaminoheptanedioate => UDP-N-acetylmuramoyl-L-alanyl-gamma-D-glutamyl-meso-2,6-diaminopimelate. ATP + UDP-N-acetylmuramoyl-L-alanyl-D-glutamate + meso-2,6-Diaminoheptanedioate <=> ADP + Orthophosphate + UDP-N-acetylmuramoyl-L-alanyl-gamma-D-glutamyl-meso-2,6-diaminopimelate (R02788, EC 6.3.2.13). Catalysed by UDP-N-acetylmuramoyl-L-alanyl-D-glutamate--2,6-diaminopimelate ligase: murE (BLBCPU_368).
  UDP-N-acetylmuramoyl-L-alanyl-gamma-D-glutamyl-meso-2,6-diaminopimelate => UDP-N-acetylmuramoyl-L-alanyl-D-glutamyl-6-carboxy-L-lysyl-D-alanyl-D-alanine. ATP + UDP-N-acetylmuramoyl-L-alanyl-gamma-D-glutamyl-meso-2,6-diaminopimelate + D-Alanyl-D-alanine <=> ADP + Orthophosphate + UDP-N-acetylmuramoyl-L-alanyl-D-glutamyl-6-carboxy-L-lysyl-D-alanyl-D-alanine (R04617, EC 6.3.2.10). Catalysed by UDP-N-acetylmuramoyl-tripeptide--D-alanyl-D-alanine ligase: murF (BLBCPU_092).
  L-Homoserine <=> L-Aspartate 4-semialdehyde. L-Homoserine + NAD+ <=> L-Aspartate 4-semialdehyde + NADH + H+ (R01773, EC 1.1.1.3). Catalysed by bifunctional aspartokinase / homoserine dehydrogenase 1: lysC.
  L-Homoserine <=> L-Aspartate 4-semialdehyde. L-Homoserine + NADP+ <=> L-Aspartate 4-semialdehyde + NADPH + H+ (R01775, EC 1.1.1.3). Catalysed by bifunctional aspartokinase / homoserine dehydrogenase 1: lysC.
